Biosynthesis of unsaturated fatty acids - Rugosibacter aromaticivorans
KEGG pathway rbu01040
Organism: Rugosibacter aromaticivorans (Prokaryotes > Bacteria > Betaproteobacteria > Rugosibacter)
Projected from a reference pathway through KEGG orthologs, so not all of it need apply to this organism.
Class: Metabolism > Lipid metabolism

[Reactions]
* Stearoyl-CoA => Oleoyl-CoA. Stearoyl-CoA + 2 Ferrocytochrome b5 + Oxygen + 2 H+ <=> Oleoyl-CoA + 2 Ferricytochrome b5 + 2 H2O (R02222, EC 1.14.19.1). Catalysed by stearoyl-CoA desaturase (Delta-9 desaturase): PG1C_03845.
* Palmitoyl-CoA => Palmitoleoyl-CoA. Palmitoyl-CoA + 2 Ferrocytochrome b5 + Oxygen + 2 H+ <=> Palmitoleoyl-CoA + 2 Ferricytochrome b5 + 2 H2O (R12173, EC 1.14.19.1). Catalysed by stearoyl-CoA desaturase (Delta-9 desaturase): PG1C_03845.
